# Redox homeostasis > thiol-based redox regulation > methionine sulfoxide reductase activities > methionine R-enantiomer sulfoxide reductase (MsrB)

Organism: Selaginella moellendorffii
Source: MapMan bin assignment (PLAZA 5.0)

Genes assigned to this bin (5):
SMO116G0474 SMO118G0193 SMO147G0040 SMO336G0021 SMO336G0031

Identifier: 10.4.4.2
Parent bin: Redox homeostasis > thiol-based redox regulation > methionine sulfoxide reductase activities
